A KEGG organism pathway
Organism: Hoskinsella hominis (Prokaryotes > Bacteria > other Bacillota > Hoskinsella)
Derived from the reference map by orthology, which does not show that the pathway is active here.

Reaction sequence 1
Step 1: Pyruvate => (S)-2-Acetolactate. (S)-2-Acetolactate + CO2 <=> 2 Pyruvate (R00226, EC 2.2.1.6). Catalysed by acetolactate synthase I/II/III large subunit: ilvB (H9Q80_15370); acetolactate synthase I/III small subunit: ilvN (H9Q80_15375).
Step 2: (S)-2-Acetolactate <=> 3-Hydroxy-3-methyl-2-oxobutanoic acid (R05071, EC 1.1.1.86). Catalysed by ketol-acid reductoisomerase: ilvC (H9Q80_15380).
Step 3: 3-Hydroxy-3-methyl-2-oxobutanoic acid <=> (R)-2,3-Dihydroxy-3-methylbutanoate. (R)-2,3-Dihydroxy-3-methylbutanoate + NADP+ <=> 3-Hydroxy-3-methyl-2-oxobutanoic acid + NADPH + H+ (R04440, EC 1.1.1.86). Catalysed by ketol-acid reductoisomerase: ilvC.
- Alternative to steps 2-3: (S)-2-Acetolactate => (R)-2,3-Dihydroxy-3-methylbutanoate. (R)-2,3-Dihydroxy-3-methylbutanoate + NADP+ <=> (S)-2-Acetolactate + NADPH + H+ (R04439, EC 1.1.1.86). Catalysed by ketol-acid reductoisomerase: ilvC.
Step 4: (R)-2,3-Dihydroxy-3-methylbutanoate => 3-Methyl-2-oxobutanoic acid. (R)-2,3-Dihydroxy-3-methylbutanoate <=> 3-Methyl-2-oxobutanoic acid + H2O (R04441, EC 4.2.1.9). Catalysed by dihydroxy-acid dehydratase: H9Q80_04875, ilvD (H9Q80_15385).
Step 5: 3-Methyl-2-oxobutanoic acid => L-Valine. L-Valine + 2-Oxoglutarate <=> 3-Methyl-2-oxobutanoic acid + L-Glutamate (R01214, EC 2.6.1.42). Catalysed by branched-chain amino acid aminotransferase: H9Q80_14735.
Step 6: New starting compound: 2-Oxobutanoate => (S)-2-Aceto-2-hydroxybutanoate. Pyruvate + 2-Oxobutanoate <=> (S)-2-Aceto-2-hydroxybutanoate + CO2 (R08648, EC 2.2.1.6). Catalysed by acetolactate synthase I/II/III large subunit: ilvB; acetolactate synthase I/III small subunit: ilvN.
Step 7: (S)-2-Aceto-2-hydroxybutanoate <=> (R)-3-Hydroxy-3-methyl-2-oxopentanoate (R05069, EC 1.1.1.86). Catalysed by ketol-acid reductoisomerase: ilvC.
Step 8: (R)-3-Hydroxy-3-methyl-2-oxopentanoate <=> (R)-2,3-Dihydroxy-3-methylpentanoate. (R)-2,3-Dihydroxy-3-methylpentanoate + NADP+ <=> (R)-3-Hydroxy-3-methyl-2-oxopentanoate + NADPH + H+ (R05068, EC 1.1.1.86). Catalysed by ketol-acid reductoisomerase: ilvC.
Step 9: (R)-2,3-Dihydroxy-3-methylpentanoate => (S)-3-Methyl-2-oxopentanoic acid. (R)-2,3-Dihydroxy-3-methylpentanoate <=> (S)-3-Methyl-2-oxopentanoic acid + H2O (R05070, EC 4.2.1.9). Catalysed by dihydroxy-acid dehydratase: H9Q80_04875, ilvD.
Step 10: (S)-3-Methyl-2-oxopentanoic acid => L-Isoleucine. L-Isoleucine + 2-Oxoglutarate <=> (S)-3-Methyl-2-oxopentanoic acid + L-Glutamate (R02199, EC 2.6.1.42). Catalysed by branched-chain amino acid aminotransferase: H9Q80_14735.

Reaction sequence 2
Step 1: 3-Methyl-2-oxobutanoic acid + Acetyl-CoA => alpha-Isopropylmalate. alpha-Isopropylmalate + CoA <=> Acetyl-CoA + 3-Methyl-2-oxobutanoic acid + H2O (R01213, EC 2.3.3.13). Catalysed by 2-isopropylmalate synthase: leuA (H9Q80_14510).
Step 2: alpha-Isopropylmalate <=> (2R,3S)-3-Isopropylmalate. alpha-Isopropylmalate <=> 2-Isopropylmaleate + H2O (R03968, EC 4.2.1.33). Catalysed by 3-isopropylmalate/(R)-2-methylmalate dehydratase large subunit: leuC (H9Q80_14515); 3-isopropylmalate/(R)-2-methylmalate dehydratase small subunit: leuD (H9Q80_14520). Then: (2R,3S)-3-Isopropylmalate <=> 2-Isopropylmaleate + H2O (R04001, EC 4.2.1.33). Catalysed by 3-isopropylmalate/(R)-2-methylmalate dehydratase large subunit: leuC; 3-isopropylmalate/(R)-2-methylmalate dehydratase small subunit: leuD.
Step 3: (2R,3S)-3-Isopropylmalate => 4-Methyl-2-oxopentanoate. (2R,3S)-3-Isopropylmalate + NAD+ <=> (2S)-2-Isopropyl-3-oxosuccinate + NADH + H+ (R04426, EC 1.1.1.85). Catalysed by 3-isopropylmalate dehydrogenase: leuB (H9Q80_14525). Then: 4-Methyl-2-oxopentanoate + CO2 <=> (2S)-2-Isopropyl-3-oxosuccinate (R01652). Non-enzymatic.

Reaction sequence 3 (genes listed for only part of it)
Step 1: Pyruvate => (R)-2-Methylmalate. Reaction R07399. No gene is listed for this step.
Step 2: (R)-2-Methylmalate => 2-Methylmaleate. (R)-2-Methylmalate <=> 2-Methylmaleate + H2O (R03896, EC 4.2.1.35). Catalysed by 3-isopropylmalate/(R)-2-methylmalate dehydratase large subunit: leuC; 3-isopropylmalate/(R)-2-methylmalate dehydratase small subunit: leuD.
Step 3: 2-Methylmaleate => D-erythro-3-Methylmalate. 2-Methylmaleate + H2O <=> D-erythro-3-Methylmalate (R03898, EC 4.2.1.35). Catalysed by 3-isopropylmalate/(R)-2-methylmalate dehydratase large subunit: leuC; 3-isopropylmalate/(R)-2-methylmalate dehydratase small subunit: leuD.
Step 4: D-erythro-3-Methylmalate => 2-Oxobutanoate. 2-Oxobutanoate + CO2 + NADH + H+ <=> D-erythro-3-Methylmalate + NAD+ (R00994, EC 1.1.1.85). Catalysed by 3-isopropylmalate dehydrogenase: leuB.

Further reactions
- L-Threonine => 2-Oxobutanoate. L-Threonine <=> 2-Oxobutanoate + Ammonia (R00996, EC 4.3.1.19). Catalysed by threonine dehydratase: H9Q80_15365.
- L-Leucine <=> 4-Methyl-2-oxopentanoate. L-Leucine + 2-Oxoglutarate <=> 4-Methyl-2-oxopentanoate + L-Glutamate (R01090, EC 2.6.1.42). Catalysed by branched-chain amino acid aminotransferase: H9Q80_14735.

Name of this pathway: Valine, leucine and isoleucine biosynthesis - Hoskinsella hominis
KEGG pathway ehn00290
Class: Metabolism > Amino acid metabolism

Modules complete in this genome
- Valine/isoleucine biosynthesis, pyruvate => valine / 2-oxobutanoate => isoleucine (M00019)
- Isoleucine biosynthesis, threonine => 2-oxobutanoate => isoleucine (M00570)
- Leucine biosynthesis, 2-oxoisovalerate => 2-oxoisocaproate (M00432)
